GMP biosynthesis in Paraburkholderia panacisoli

Class: Purine metabolism. Proteins placed by automatic annotation (unreviewed entries).

Sub-pathway: GMP from XMP (L-Gln route)
Step 1 of 1: GMP synthase (glutamine-hydrolyzing) (EC 6.3.5.2). Genes: guaA (FVF58_02240, A0A5B0HLN7)
  XMP + L-glutamine + ATP + H2O = GMP + L-glutamate + AMP + diphosphate + 2 H(+) [RHEA:11680]
